Organism: Sphingomonas gei. Proteins placed by automatic annotation (unreviewed entries).

Sub-pathway: 2-hydroxy-3-oxobutyl phosphate from D-ribulose 5-phosphate
Step 1 of 1: 3,4-dihydroxy-2-butanone-4-phosphate synthase (EC 4.1.99.12). Genes: ribB (E5A73_10400, A0A4S1XCV7), ribB (E5A73_09620, A0A4S1XFG2)
  D-ribulose 5-phosphate = (2S)-2-hydroxy-3-oxobutyl phosphate + formate + H(+) [RHEA:18457]

Sub-pathway: 5-amino-6-(D-ribitylamino)uracil from GTP
Step 1 of 4: GTP cyclohydrolase II (EC 3.5.4.25). Genes: ribA (E5A73_10775, A0A4V3QZ91)
  GTP + 4 H2O = 2,5-diamino-6-hydroxy-4-(5-phosphoribosylamino)-pyrimidine + formate + 2 phosphate + 3 H(+) [RHEA:23704]

Sub-pathway: riboflavin from 2-hydroxy-3-oxobutyl phosphate and 5-amino-6-(D-ribitylamino)uracil
Step 1 of 2: 6,7-dimethyl-8-ribityllumazine synthase (EC 2.5.1.78). Genes: ribH (E5A73_10395, A0A4S1XAD4)
  (2S)-2-hydroxy-3-oxobutyl phosphate + 5-amino-6-(D-ribitylamino)uracil = 6,7-dimethyl-8-(1-D-ribityl)lumazine + phosphate + 2 H2O + H(+) [RHEA:26152]

Not placed at a step:
Other members. Genes: ribD (E5A73_10410, A0A4S1XCD1)

Pathway: riboflavin biosynthesis (cofactor biosynthesis) in Sphingomonas gei.
